MapMan bin: Multi-process regulation > circadian clock system > night-time repressor (COR27)
Species: Marchantia polymorpha
Database: MapMan bin assignment (MapMan store resource 538)
Identifier: 27.1.10
Parent bin: Multi-process regulation > circadian clock system

Genes assigned to this bin (1):
- mapoly0025s0010
